IMP biosynthesis via de novo pathway in Thalassovita litoralis

Class: Purine metabolism. Proteins placed by automatic annotation (unreviewed entries).

Sub-pathway: IMP from 5-formamido-1-(5-phospho-D-ribosyl)imidazole-4-carboxamide
Step 1 of 1: IMP cyclohydrolase (EC 3.5.4.10); phosphoribosylaminoimidazolecarboxamide formyltransferase (EC 2.1.2.3). Genes: purH (SAMN06265173_10692, A0A521CED3)
  IMP + H2O = 5-formamido-1-(5-phospho-D-ribosyl)imidazole-4-carboxamide [RHEA:18445]
  (6R)-10-formyltetrahydrofolate + 5-amino-1-(5-phospho-beta-D-ribosyl)imidazole-4-carboxamide = 5-formamido-1-(5-phospho-D-ribosyl)imidazole-4-carboxamide + (6S)-5,6,7,8-tetrahydrofolate [RHEA:22192]

Sub-pathway: N(1)-(5-phospho-D-ribosyl)glycinamide from 5-phospho-alpha-D-ribose 1-diphosphate
Step 1 of 2: amidophosphoribosyltransferase (EC 2.4.2.14). Genes: purF (SAMN06265173_102244, A0A521B9J0)
  5-phospho-beta-D-ribosylamine + L-glutamate + diphosphate = 5-phospho-alpha-D-ribose 1-diphosphate + L-glutamine + H2O [RHEA:14905]
Step 2 of 2: phosphoribosylamine--glycine ligase (EC 6.3.4.13). Genes: purD (SAMN06265173_10345, A0A521BG24)
  5-phospho-beta-D-ribosylamine + glycine + ATP = N(1)-(5-phospho-beta-D-ribosyl)glycinamide + ADP + phosphate + H(+) [RHEA:17453]

Sub-pathway: N(2)-formyl-N(1)-(5-phospho-D-ribosyl)glycinamide from N(1)-(5-phospho-D-ribosyl)glycinamide (10-formyl THF route)
Step 1 of 1: phosphoribosylglycinamide formyltransferase 1 (EC 2.1.2.2). Genes: purN (SAMN06265173_1085, A0A521CWB9)
  N(1)-(5-phospho-beta-D-ribosyl)glycinamide + (6R)-10-formyltetrahydrofolate = N(2)-formyl-N(1)-(5-phospho-beta-D-ribosyl)glycinamide + (6S)-5,6,7,8-tetrahydrofolate + H(+) [RHEA:15053]

Sub-pathway: 5-amino-1-(5-phospho-D-ribosyl)imidazole from N(2)-formyl-N(1)-(5-phospho-D-ribosyl)glycinamide
Step 1 of 2: phosphoribosylformylglycinamidine synthase (EC 6.3.5.3). Genes: purL (SAMN06265173_104124, A0A521BUG6), purS (SAMN06265173_10815, A0A521CWJ2)
  N(2)-formyl-N(1)-(5-phospho-beta-D-ribosyl)glycinamide + L-glutamine + ATP + H2O = 2-formamido-N(1)-(5-O-phospho-beta-D-ribosyl)acetamidine + L-glutamate + ADP + phosphate + H(+) [RHEA:17129]
Step 1 of 2: phosphoribosylformylglycinamidine synthase (EC 6.3.5.3); glutaminase (EC 3.5.1.2). Genes: purQ (SAMN06265173_10816, A0A521CWL9)
  N(2)-formyl-N(1)-(5-phospho-beta-D-ribosyl)glycinamide + L-glutamine + ATP + H2O = 2-formamido-N(1)-(5-O-phospho-beta-D-ribosyl)acetamidine + L-glutamate + ADP + phosphate + H(+) [RHEA:17129]
  L-glutamine + H2O = L-glutamate + NH4(+) [RHEA:15889]
Step 2 of 2: phosphoribosylformylglycinamidine cyclo-ligase (EC 6.3.3.1). Genes: purM (SAMN06265173_1084, A0A521CYH9)
  2-formamido-N(1)-(5-O-phospho-beta-D-ribosyl)acetamidine + ATP = 5-amino-1-(5-phospho-beta-D-ribosyl)imidazole + ADP + phosphate + H(+) [RHEA:23032]

Sub-pathway: 5-amino-1-(5-phospho-D-ribosyl)imidazole-4-carboxylate from 5-amino-1-(5-phospho-D-ribosyl)imidazole (N5-CAIR route)
Step 1 of 2: 5-(carboxyamino)imidazole ribonucleotide synthase (EC 6.3.4.18). Genes: purK (SAMN06265173_11048, A0A521DD29)
  5-amino-1-(5-phospho-beta-D-ribosyl)imidazole + hydrogencarbonate + ATP = 5-carboxyamino-1-(5-phospho-D-ribosyl)imidazole + ADP + phosphate + 2 H(+) [RHEA:19317]
Step 2 of 2: 5-(carboxyamino)imidazole ribonucleotide mutase (EC 5.4.99.18). Genes: purE (SAMN06265173_11047, A0A521DCN7)
  5-carboxyamino-1-(5-phospho-D-ribosyl)imidazole + H(+) = 5-amino-1-(5-phospho-D-ribosyl)imidazole-4-carboxylate [RHEA:13193]

Sub-pathway: 5-amino-1-(5-phospho-D-ribosyl)imidazole-4-carboxamide from 5-amino-1-(5-phospho-D-ribosyl)imidazole-4-carboxylate
Step 1 of 2: phosphoribosylaminoimidazolesuccinocarboxamide synthase (EC 6.3.2.6). Genes: purC (SAMN06265173_10814, A0A521CWG5)
  5-amino-1-(5-phospho-D-ribosyl)imidazole-4-carboxylate + L-aspartate + ATP = (2S)-2-[5-amino-1-(5-phospho-beta-D-ribosyl)imidazole-4-carboxamido]succinate + ADP + phosphate + 2 H(+) [RHEA:22628]
Step 2 of 2: adenylosuccinate lyase (EC 4.3.2.2). Genes: SAMN06265173_11322 (A0A521DY39)
  N(6)-(1,2-dicarboxyethyl)-AMP = fumarate + AMP [RHEA:16853]
  (2S)-2-[5-amino-1-(5-phospho-beta-D-ribosyl)imidazole-4-carboxamido]succinate = 5-amino-1-(5-phospho-beta-D-ribosyl)imidazole-4-carboxamide + fumarate [RHEA:23920]

Sub-pathway: formate from 10-formyl-5,6,7,8-tetrahydrofolate
Step 1 of 1: formyltetrahydrofolate deformylase (EC 3.5.1.10). Genes: purU (SAMN06265173_1349, A0A521FLJ4)
  (6R)-10-formyltetrahydrofolate + H2O = (6S)-5,6,7,8-tetrahydrofolate + formate + H(+) [RHEA:19833]
